One subsystem of EMBL GEMs Lacinutrix jangbogonensis PAMC 27137, a genome-scale metabolic model of Lacinutrix jangbogonensis PAMC 27137: 19 reactions and 16 genes.
The model file names no subsystems; reactions are grouped by the subsystem or pathway that their identifiers have in BiGG, VMH, KEGG or MetaCyc, so a group may be only a fragment of its pathway.

1. 3-hydroxyisobutyryl-CoA hydrolase, EC 3.1.2.4
   H2O + (S)-3-Hydroxyisobutyryl-CoA → CoA + H+ + 3-Hydroxy-2-methylpropanoate  (cytosol)

2. Acetolactate synthase, EC 2.2.1.6
   H+ + 2 Pyruvate → (S)-2-Acetolactate + CO2  (cytosol)
   Genes: WP_034062394.1 and WP_034062396.1

3. Ketol-acid reductoisomerase (2,3-dihydroxy-3-methylbutanoate), EC 1.1.1.86
   (R)-2,3-Dihydroxy-3-methylbutanoate + NADP+ ⇌ (S)-2-Acetolactate + H+ + NADPH  (cytosol)
   Genes: WP_034062393.1

4. Acyl CoA dehydrogenase  isobutyryl CoA, EC 1.3.99.2
   O2 + 2 Isobutyryl-CoA → 2 H2O + 2 2-Methylprop-2-enoyl-CoA  (cytosol)
   Genes: WP_034059492.1

5. Dihydroxy-acid dehydratase (2,3-dihydroxy-3-methylbutanoate), EC 4.2.1.9
   (R)-2,3-Dihydroxy-3-methylbutanoate → 3-Methyl-2-oxobutanoate + H2O  (cytosol)
   Genes: WP_034058810.1 or WP_034062398.1

6. 2-isopropylmalate synthase, EC 2.3.3.13
   3-Methyl-2-oxobutanoate + Acetyl-CoA + H2O → 3-Carboxy-3-hydroxy-4-methylpentanoate + CoA + H+  (cytosol)
   Genes: WP_081979285.1

7. 2-isopropylmalate hydratase, EC 4.2.1.33
   2-Isopropylmaleate + H2O ⇌ 3-Carboxy-3-hydroxy-4-methylpentanoate  (cytosol)
   Genes: WP_034062369.1 or (WP_034062369.1 and WP_034062374.1)

8. Valine dehydrogenase, EC 1.4.1.23, 1.4.1.9
   H2O + NAD+ + L-Valine ⇌ 3-Methyl-2-oxobutanoate + H+ + NADH + Ammonium  (cytosol)
   Genes: WP_034057597.1

9. Valine transaminase, EC 2.6.1.6
   2-Oxoglutarate + L-Valine ⇌ 3-Methyl-2-oxobutanoate + L-Glutamate  (cytosol)
   Genes: WP_034057181.1 or WP_034057757.1 or WP_034061601.1

10. Isoleucine transaminase, EC 2.6.1.42
   2-Oxoglutarate + L-Isoleucine ⇌ (S)-3-Methyl-2-oxopentanoate + L-Glutamate  (cytosol)
   Genes: WP_034057181.1 or WP_034061601.1

11. Leucine transaminase, EC 2.6.1.67
   2-Oxoglutarate + L-Leucine ⇌ 4-Methyl-2-oxopentanoate + L-Glutamate  (cytosol)
   Genes: WP_034057181.1 or WP_034057757.1 or WP_034061601.1

12. L leucine dehydrogenase, EC 1.4.1.9
   H2O + L-Leucine + NAD+ ⇌ 4-Methyl-2-oxopentanoate + H+ + NADH + Ammonium  (cytosol)
   Genes: WP_034057597.1

13. 3-isopropylmalate dehydrogenase, EC 1.1.1.85
   3-Carboxy-2-hydroxy-4-methylpentanoate + NAD+ → 3-Carboxy-4-methyl-2-oxopentanoate + H+ + NADH  (cytosol)
   Genes: WP_034062375.1

14. 2-Oxo-4-methyl-3-carboxypentanoate decarboxylation, EC 1.1.1.85
   3-Carboxy-4-methyl-2-oxopentanoate + H+ → 4-Methyl-2-oxopentanoate + CO2  (cytosol)
   Genes: none (spontaneous)

15. 3-isopropylmalate dehydratase, EC 4.2.1.33
   3-Carboxy-2-hydroxy-4-methylpentanoate ⇌ 2-Isopropylmaleate + H2O  (cytosol)
   Genes: WP_034062369.1 or (WP_034062369.1 and WP_034062374.1)

16. L-threonine deaminase, EC 4.3.1.19
   L-Threonine → 2-Oxobutanoate + Ammonium  (cytosol)
   Genes: WP_034059142.1 or WP_034062392.1

17. 2-aceto-2-hydroxybutanoate synthase, EC 2.2.1.6
   2-Oxobutanoate + H+ + Pyruvate → (S)-2-Aceto-2-hydroxybutanoate + CO2  (cytosol)
   Genes: WP_034062394.1 and WP_034062396.1

18. Ketol-acid reductoisomerase (2-Acetolactate), EC 1.1.1.86
   (S)-2-Aceto-2-hydroxybutanoate + H+ + NADPH ⇌ (R)-2,3-Dihydroxy-3-methylpentanoate + NADP+  (cytosol)
   Genes: WP_034062393.1

19. Dihydroxy-acid dehydratase (2,3-dihydroxy-3-methylpentanoate), EC 4.2.1.9
   (R)-2,3-Dihydroxy-3-methylpentanoate → (S)-3-Methyl-2-oxopentanoate + H2O  (cytosol)
   Genes: WP_034058810.1 or WP_034062398.1

Genes: WP_034062394.1, WP_034062396.1, WP_034059492.1, WP_034058810.1, WP_034062398.1, WP_034057181.1, WP_034061601.1, WP_034062375.1, WP_034062369.1, WP_034062374.1, WP_081979285.1, WP_034062393.1, WP_034057757.1, WP_034057597.1, WP_034059142.1, WP_034062392.1

Subsystem: Valine, leucine, and isoleucine metabolism